Xylan degradation in Planifilum fimeticola

Class: Glycan degradation. Proteins placed by automatic annotation (unreviewed entries).

Other members. Genes: CLV97_1048 (A0A2T0LHP9)
